Phytohormone action > salicylic acid > perception and signal transduction > receptor protein (NPR1)
Eucalyptus grandis, MapMan bin assignment (PLAZA 5.0)

Identifier: 11.8.2.2
Parent bin: Phytohormone action > salicylic acid > perception and signal transduction

Genes assigned to this bin (2):
- LOC104436466 (BTB/POZ domain and ankyrin repeat-containing protein NPR1)
- LOC104438079 (BTB/POZ domain and ankyrin repeat-containing protein NPR1)
